# beta-Alanine metabolism - Rahnella aquatilis CIP 78.65 = ATCC 33071
KEGG pathway raq00410
Organism: Rahnella aquatilis CIP 78.65 = ATCC 33071 (Prokaryotes > Bacteria > Enterobacteria > Rahnella)
The steps and any description are KEGG's general ones. This genome's genes are matched to them by orthology.
Class: Metabolism > Metabolism of other amino acids

Reactions:
  Propenoyl-CoA <=> 3-Hydroxypropionyl-CoA. 3-Hydroxypropionyl-CoA <=> Propenoyl-CoA + H2O (R03045, EC 4.2.1.17). Catalysed by 3-hydroxyacyl-CoA dehydrogenase / enoyl-CoA hydratase / 3-hydroxybutyryl-CoA epimerase: Rahaq2_1281; 3-hydroxyacyl-CoA dehydrogenase / enoyl-CoA hydratase / 3-hydroxybutyryl-CoA epimerase / enoyl-CoA isomerase: Rahaq2_4267.
  beta-Alanine <=> 3-Oxopropanoate. beta-Alanine + 2-Oxoglutarate <=> 3-Oxopropanoate + L-Glutamate (R00908, EC 2.6.1.19). Catalysed by 4-aminobutyrate aminotransferase: Rahaq2_4710.
  beta-Alanine => Pantothenate. ATP + (R)-Pantoate + beta-Alanine <=> AMP + Diphosphate + Pantothenate (R02473, EC 6.3.2.1). Catalysed by pantoate--beta-alanine ligase: Rahaq2_3757.
  L-Aspartate => beta-Alanine. L-Aspartate <=> beta-Alanine + CO2 (R00489, EC 4.1.1.11). Catalysed by aspartate 1-decarboxylase: Rahaq2_3758.

Compounds on the reference map, across all species:
Acetyl-CoA; L-Aspartate; Malonyl-CoA; beta-Alanine; Propanoyl-CoA; Uracil; L-Histidine; 3-Oxopropanoate; Spermidine; 4-Aminobutanoate; Malonate; Carnosine; 5,6-Dihydrouracil; 4-Aminobutyraldehyde; Spermine; Propynoate; Pantothenate; Propenoyl-CoA; 1,3-Diaminopropane; 3-Hydroxypropanoate; N-Acetyl-beta-alanine; beta-Alanyl-N(pi)-methyl-L-histidine; beta-Alanyl-CoA; 3-Ureidopropionate; D-4'-Phosphopantothenate; Quinolinate; beta-Alanyl-L-arginine; beta-Alanyl-L-lysine; 3-Aminopropanal; 3-Hydroxypropionyl-CoA; beta-Nitropropanoate; 3-Aminopropiononitrile

Related pathways:
  Fatty acid biosynthesis; Pyrimidine metabolism; Alanine, aspartate and glutamate metabolism; Arginine and proline metabolism; Cyanoamino acid metabolism; Propanoate metabolism; Pantothenate and CoA biosynthesis
